# Two-component system - Staphylococcus muscae
KEGG pathway smus02020
Organism: Staphylococcus muscae (Prokaryotes > Bacteria > Bacilli > Staphylococcus)
Derived from the reference map by orthology, which does not show that the pathway is active here.
Only part of this genome's gene assignments is listed here.
Class: Environmental Information Processing > Signal transduction

Two-component signal transduction systems enable bacteria to sense, respond, and adapt to changes in their environment or in their intracellular state. Each two-component system consists of a sensor protein-histidine kinase (HK) and a response regulator (RR). In the prototypical two-component pathway, the sensor HK phosphorylates its own conserved His residue in response to a signal(s) in the environment. Subsequently, the phosphoryl group of HK is transferred onto a specific Asp residue on the RR. The activated RR can then effect changes in cellular physiology, often by regulating gene expression. Two-component pathways thus often enable cells to sense and respond to stimuli by inducing changes in transcription.

[Interactions and regulation (reference wiring, genes placed by orthology)]
- Key: -> activation, -| inhibition, => induced expression, =| repressed expression, --- binding, -+- dissociation, ..> indirect effect, -/- lost interaction, ... state change.
- Orthophosphate is linked to C7J88_01545 [phoR] (relation type not given)
- Oxygen is linked to C7J88_02530 [resE] (relation type not given)
- Oxygen is linked to C7J88_06135 [nreB] (relation type not given)

[Genes]
- C7J88_01500: NAD-dependent malic enzyme [K00027; EC 1.1.1.38]
- C7J88_06160: nitrate reductase subunit alpha [K00370; EC 1.7.5.1, 1.7.99.-]
- narH (C7J88_06155): nitrate reductase subunit beta [K00371; EC 1.7.5.1, 1.7.99.-]
- narI (C7J88_06145): respiratory nitrate reductase subunit gamma [K00374; EC 1.7.5.1, 1.7.99.-]
- C7J88_08360: thiolase family protein [K00626; EC 2.3.1.9]
- C7J88_06755: alkaline phosphatase [K01077; EC 3.1.3.1]
- C7J88_04815: UDP-N-acetylglucosamine 2-epimerase (non-hydrolyzing) [K01791; EC 5.1.3.14]
- glnA (C7J88_01420): type I glutamate--ammonia ligase [K01915; EC 6.3.1.2]
- C7J88_00435: heme A synthase [K02259; EC 1.17.99.9]
- C7J88_00010: PDZ domain-containing protein [K04771; EC 3.4.21.107]
- C7J88_03280: PDZ domain-containing protein [K04771; EC 3.4.21.107]
- C7J88_10020: kinase [K06347]
- C7J88_04255: D-alanyl-D-alanine carboxypeptidase family protein [K07260; EC 3.4.17.14]
- C7J88_01545: sensor histidine kinase [K07636; EC 2.7.13.3]
- C7J88_02530: HAMP domain-containing protein [K07651; EC 2.7.13.3]
- walK (C7J88_07310): cell wall metabolism sensor histidine kinase WalK [K07652; EC 2.7.13.3]
- C7J88_04105: sensor histidine kinase [K07681; EC 2.7.13.3]
- C7J88_06135: sensor histidine kinase [K07683; EC 2.7.13.3]
- C7J88_04460: GHKL domain-containing protein [K07706; EC 2.7.13.3]
- C7J88_05985: heme ABC transporter permease [K09813]
- C7J88_05980: ABC transporter ATP-binding protein [K09814; EC 7.6.2.-]
- C7J88_05230: sensor histidine kinase [K10681; EC 2.7.13.3]
- C7J88_06105: NarK/NasA family nitrate transporter [K10850]
- C7J88_08750: ABC transporter ATP-binding protein [K11631]
- C7J88_08755: ABC transporter permease [K11632]
- C7J88_03005: bifunctional lysylphosphatidylglycerol flippase/synthetase MprF [K14205; EC 2.3.2.3]
- C7J88_02845: sensor histidine kinase [K18940; EC 2.7.13.3]
- C7J88_05240: sensor histidine kinase [K18940; EC 2.7.13.3]
- C7J88_08745: sensor histidine kinase [K19077; EC 2.7.13.3]
- C7J88_04080: low molecular weight phosphotyrosine protein phosphatase [K25307; EC 3.1.3.48]
